PpGpp biosynthesis in Pseudomonas frederiksbergensis

Class: Purine metabolism. Proteins placed by automatic annotation (unreviewed entries).

Sub-pathway: ppGpp from GDP
Step 1 of 1: guanosine-3',5'-bis(diphosphate) 3'-diphosphatase (EC 3.1.7.2). Genes: BLL42_14590 (A0A1J0ELV9), BK666_29445 (A0A423KP09)
  guanosine 3',5'-bis(diphosphate) + H2O = GDP + diphosphate + H(+) [RHEA:14253]
